Fructose and mannose metabolism - Virgibacillus salidurans
KEGG pathway vik00051
Organism: Virgibacillus salidurans (Prokaryotes > Bacteria > Bacilli > Virgibacillus)
Genes are placed on KEGG's reference pathway by orthology. The organism may not use every step.
Class: Metabolism > Carbohydrate metabolism

[Reactions]
  D-Fructose 6-phosphate => D-Fructose 1,6-bisphosphate. ATP + D-Fructose 6-phosphate <=> ADP + D-Fructose 1,6-bisphosphate (R00756, EC 2.7.1.11). Catalysed by 6-phosphofructokinase 1: pfkA (KFZ58_11510).
  D-Fructose 1,6-bisphosphate => D-Fructose 6-phosphate. D-Fructose 1,6-bisphosphate + H2O <=> D-Fructose 6-phosphate + Orthophosphate (R00762, EC 3.1.3.11). Catalysed by fructose-1,6-bisphosphatase II: glpX (KFZ58_05990), glpX (KFZ58_16800).
  D-Fructose 1,6-bisphosphate <=> D-Glyceraldehyde 3-phosphate. D-Fructose 1,6-bisphosphate <=> Glycerone phosphate + D-Glyceraldehyde 3-phosphate (R01068, EC 4.1.2.13). Catalysed by fructose-bisphosphate aldolase, class I: KFZ58_07255; fructose-bisphosphate aldolase, class II: KFZ58_05910.
  D-Glyceraldehyde 3-phosphate <=> Glycerone phosphate (R01015, EC 5.3.1.1). Catalysed by triosephosphate isomerase (TIM): tpiA (KFZ58_12770).
  D-Fructose 1-phosphate <=> Glycerone phosphate + D-Glyceraldehyde (R02568, EC 4.1.2.13). Catalysed by fructose-bisphosphate aldolase, class I: KFZ58_07255; fructose-bisphosphate aldolase, class II: KFZ58_05910.
  D-Fructose 1-phosphate => D-Fructose 1,6-bisphosphate. ATP + D-Fructose 1-phosphate <=> ADP + D-Fructose 1,6-bisphosphate (R13203, EC 2.7.1.56). Catalysed by 1-phosphofructokinase: pfkB (KFZ58_16130).
  D-Fructose => D-Fructose 1-phosphate. Protein N(pi)-phospho-L-histidine + D-Fructose <=> Protein histidine + D-Fructose 1-phosphate (R03232, EC 2.7.1.202). Catalysed by fructose PTS system EIIBC or EIIC component: KFZ58_16135.
  D-Sorbitol <=> D-Fructose. D-Sorbitol + NAD+ <=> D-Fructose + NADH + H+ (R00875, EC 1.1.1.14). Catalysed by L-iditol 2-dehydrogenase: KFZ58_05795, KFZ58_05810.
  alpha-D-Glucose <=> D-Fructose (R00878, EC 5.3.1.5). Catalysed by xylose isomerase: xylA (KFZ58_15460).
  D-Sorbitol => Sorbitol 6-phosphate. Protein N(pi)-phospho-L-histidine + D-Sorbitol <=> Protein histidine + Sorbitol 6-phosphate (R05820, EC 2.7.1.198). Catalysed by glucitol/sorbitol PTS system EIIA component: KFZ58_05770; glucitol/sorbitol PTS system EIIB component: KFZ58_05765; glucitol/sorbitol PTS system EIIC component: KFZ58_05760.
  Sorbitol 6-phosphate <=> D-Fructose 6-phosphate. Sorbitol 6-phosphate + NAD+ <=> D-Fructose 6-phosphate + NADH + H+ (R07133, EC 1.1.1.140). Catalysed by sorbitol-6-phosphate 2-dehydrogenase: KFZ58_05745.
  D-Allose 6-phosphate <=> D-Allulose 6-phosphate (R09030, EC 5.3.1.6). Catalysed by ribose 5-phosphate isomerase B: rpiB (KFZ58_05985).
  D-Mannitol 1-phosphate <=> D-Fructose 6-phosphate. D-Mannitol 1-phosphate + NAD+ <=> D-Fructose 6-phosphate + NADH + H+ (R00758, EC 1.1.1.17). Catalysed by mannitol-1-phosphate 5-dehydrogenase: KFZ58_15895.
  Mannitol => D-Mannitol 1-phosphate. Protein N(pi)-phospho-L-histidine + Mannitol <=> Protein histidine + D-Mannitol 1-phosphate (R02704, EC 2.7.1.197). Catalysed by mannitol PTS system EIIA component: KFZ58_15900; mannitol PTS system EIICBA or EIICB component: KFZ58_15915.
